Clusters of the STRING functional association network
Organism: Pseudomonas psychrophila

Mixed, incl. Fatty acid biosynthesis, and Phosphopantetheine: SDU10602.1, SDU10636.1, SDU10661.1, SDU10689.1, SDU10718.1, SDU10746.1, SDU10778.1, SDU10802.1, SDU10851.1, SDU10877.1, SDU10906.1, SDU10951.1, SDU11025.1, SDU11047.1, SDU11072.1, SDU11100.1
Phosphopantetheine, and Beta-ketoacyl synthase, C-terminal domain: SDU10602.1, SDU10661.1, SDU10689.1, SDU10746.1, SDU11025.1, SDU11100.1
Mixed, incl. Outer membrane lipoprotein carrier protein LolA, and Bacterial lipid A biosynthesis acyltransferase: SDU10718.1, SDU10778.1, SDU10802.1, SDU10877.1, SDU10906.1
Mixed, incl. KR domain, and Prohibitin homologues: SDU08415.1, SDU08448.1, hflX, miaA, nnrD, SDU12900.1, SDU18677.1, SDU19476.1, SDU19503.1, SDU19529.1, SDU20862.1, SDU20891.1, SDU22312.1, SDU26616.1, SDU32059.1, SDU37097.1, SDU37833.1, SDU39085.1, SDU44133.1, SDU44665.1, rapA, SDU47585.1, SDU48044.1, SDU49565.1, SDU49795.1, SDU50227.1, SDU51372.1, SDU53709.1, SDU55051.1, SDU55878.1, SDU56356.1, SDU56673.1, SDU58058.1, SDU58455.1, SDU59293.1, SDU61696.1, SDU61706.1, SDU61817.1, SDU61841.1, SDU64399.1, SDU64456.1, SDU69198.1, SDU72598.1, SDU72720.1, alaS, SDU72978.1, ftsH, SDU75809.1
Mixed, incl. Protein autoprocessing, and Initiation factor: rplD, rpsH, rpsE, infA, SDU75754.1
Mixed, incl. KR domain, and Histone deacetylase domain: SDU12900.1, SDU18677.1, SDU20862.1, SDU20891.1, SDU22312.1, SDU26616.1, SDU32059.1, SDU37097.1, SDU37833.1, SDU39085.1, SDU44133.1, rapA, SDU47585.1, SDU48044.1, SDU49565.1, SDU49795.1, SDU50227.1, SDU51372.1, SDU53709.1, SDU55051.1, SDU55878.1, SDU56356.1, SDU56673.1, SDU58058.1, SDU58455.1, SDU59293.1, SDU61696.1, SDU61706.1, SDU61817.1, SDU61841.1, SDU64399.1, SDU64456.1, SDU69198.1, SDU72598.1, SDU72720.1, alaS, SDU72978.1, SDU75809.1
Mixed, incl. KR domain, and Ankyrin repeats: SDU12900.1, SDU18677.1, SDU20862.1, SDU20891.1, SDU22312.1, SDU26616.1, SDU37833.1, SDU39085.1, SDU44133.1, SDU47585.1, SDU48044.1, SDU49565.1, SDU49795.1, SDU50227.1, SDU53709.1, SDU55051.1, SDU56673.1, SDU58058.1, SDU58455.1, SDU59293.1, SDU61817.1, SDU61841.1, SDU64456.1, SDU69198.1, SDU72598.1, SDU72720.1, alaS, SDU72978.1, SDU75809.1
Mixed, incl. KR domain, and STAS domain: SDU18677.1, SDU20862.1, SDU20891.1, SDU22312.1, SDU26616.1, SDU39085.1, SDU47585.1, SDU48044.1, SDU49565.1, SDU50227.1, SDU53709.1, SDU55051.1, SDU56673.1, SDU58058.1, SDU58455.1, SDU59293.1, SDU61817.1, SDU61841.1, SDU72720.1, alaS, SDU75809.1
Mixed, incl. STAS domain, and ANK repeat: SDU20862.1, SDU22312.1, SDU26616.1, SDU39085.1, SDU48044.1, SDU49565.1, SDU50227.1, SDU53709.1, SDU61817.1, SDU61841.1, SDU75809.1
Mixed, incl. Response to host, and Protein tyrosine phosphatase activity: SDU22312.1, SDU26616.1, SDU49565.1, SDU50227.1, SDU53709.1
Mixed, incl. DHHA1 domain, and Secondary bile acid biosynthesis: SDU18677.1, SDU47585.1, SDU55051.1, SDU58455.1, SDU59293.1, alaS
Mixed, incl. Ankyrin repeats, and Likely ribonuclease with RNase H fold.: SDU12900.1, SDU37833.1, SDU44133.1, SDU49795.1, SDU69198.1, SDU72598.1
Chromatin remodeling, and Histone deacetylase domain: SDU32059.1, rapA, SDU51372.1, SDU61696.1, SDU61706.1, SDU64399.1
Prohibitin homologues, and ATP-dependent peptidase activity: SDU08415.1, SDU08448.1, SDU19476.1, SDU19503.1, SDU19529.1, SDU44665.1, ftsH
Mixed, incl. 2 iron, 2 sulfur cluster binding, and Chloroalkane and chloroalkene degradation: SDU07741.1, SDU07762.1, SDU15919.1, SDU16850.1, SDU16873.1, SDU25091.1, SDU25118.1, SDU30254.1, SDU30514.1, SDU30546.1, SDU30570.1, SDU30595.1, SDU30623.1, SDU30646.1, SDU30673.1, SDU30698.1, SDU30784.1, SDU30846.1, SDU30868.1, SDU30908.1, SDU30927.1, purU, SDU30989.1, SDU36906.1, SDU37342.1, SDU38892.1, SDU41373.1, SDU47685.1, SDU47701.1, SDU47848.1, SDU47892.1, SDU47906.1, SDU50347.1, SDU51821.1, SDU51831.1, SDU52257.1, SDU52269.1, SDU56729.1, SDU57246.1, SDU57602.1, SDU58079.1, SDU64012.1, SDU64023.1, SDU66063.1, SDU66074.1, SDU66148.1, SDU71824.1, SDU72430.1, SDU73541.1, SDU73546.1, SDU75194.1, SDU75486.1, SDU75615.1, SDU75621.1, SDU75626.1, SDU75638.1, SDU75644.1, SDU75650.1, SDU75664.1
Mixed, incl. 2 iron, 2 sulfur cluster binding, and Chloroalkane and chloroalkene degradation: SDU07741.1, SDU07762.1, SDU15919.1, SDU16850.1, SDU16873.1, SDU25091.1, SDU25118.1, SDU36906.1, SDU37342.1, SDU38892.1, SDU41373.1, SDU47685.1, SDU47701.1, SDU47848.1, SDU47892.1, SDU47906.1, SDU50347.1, SDU51821.1, SDU51831.1, SDU52257.1, SDU52269.1, SDU56729.1, SDU57246.1, SDU57602.1, SDU58079.1, SDU64012.1, SDU64023.1, SDU66063.1, SDU66074.1, SDU66148.1, SDU71824.1, SDU72430.1, SDU73541.1, SDU73546.1, SDU75194.1, SDU75486.1, SDU75615.1, SDU75621.1, SDU75626.1, SDU75638.1, SDU75644.1, SDU75650.1, SDU75664.1
Mixed, incl. 2 iron, 2 sulfur cluster binding, and Gas transport: SDU15919.1, SDU25091.1, SDU25118.1, SDU38892.1, SDU41373.1, SDU47685.1, SDU47701.1, SDU47848.1, SDU47892.1, SDU47906.1, SDU52257.1, SDU52269.1, SDU56729.1, SDU57602.1, SDU64012.1, SDU66063.1, SDU66074.1, SDU71824.1, SDU75194.1, SDU75615.1, SDU75621.1, SDU75626.1, SDU75638.1, SDU75644.1, SDU75650.1, SDU75664.1
Mixed, incl. Rieske [2Fe-2S] domain, and Response to nitrosative stress: SDU15919.1, SDU25091.1, SDU25118.1, SDU38892.1, SDU41373.1, SDU47685.1, SDU47701.1, SDU47848.1, SDU47892.1, SDU47906.1, SDU52257.1, SDU52269.1, SDU56729.1, SDU57602.1, SDU64012.1, SDU66063.1, SDU66074.1, SDU71824.1, SDU75194.1
Mixed, incl. Response to nitrosative stress, and Cytochrome P450: SDU15919.1, SDU25091.1, SDU25118.1, SDU41373.1, SDU47848.1, SDU47892.1, SDU47906.1, SDU52257.1, SDU52269.1, SDU56729.1, SDU64012.1, SDU66063.1, SDU66074.1, SDU71824.1
Cytochrome P450, and Response to nitrosative stress: SDU15919.1, SDU47892.1, SDU47906.1, SDU52257.1, SDU56729.1, SDU71824.1
Mixed, incl. UTP metabolic process, and Ferrous iron transport protein B: rpsK, ndk, rpsB, rpsP, era
Nitrate assimilation, and NMT1-like family: SDU75615.1, SDU75621.1, SDU75626.1, SDU75638.1, SDU75644.1, SDU75650.1
Chloroalkane and chloroalkene degradation, and Aldehyde dehydrogenase family: SDU07741.1, SDU07762.1, SDU16850.1, SDU16873.1, SDU36906.1, SDU37342.1, SDU50347.1, SDU51821.1, SDU51831.1, SDU57246.1, SDU58079.1, SDU64023.1, SDU66148.1, SDU72430.1, SDU73541.1, SDU73546.1, SDU75486.1
Aldehyde dehydrogenase family, and Catechol-containing compound biosynthetic process: SDU07741.1, SDU07762.1, SDU16850.1, SDU16873.1, SDU36906.1, SDU37342.1, SDU57246.1, SDU58079.1, SDU64023.1, SDU66148.1, SDU75486.1
Mixed, incl. Coniferyl-aldehyde dehydrogenase activity, and Catechol-containing compound biosynthetic process: SDU37342.1, SDU57246.1, SDU58079.1, SDU64023.1, SDU66148.1
Naphthalene degradation, and Cellular response to aldehyde: SDU50347.1, SDU51821.1, SDU51831.1, SDU72430.1, SDU73541.1, SDU73546.1
Oxidoreductase activity, acting on the CH-NH group of donors, oxygen as acceptor, and Glycine betaine catabolic process: SDU30514.1, SDU30546.1, SDU30570.1, SDU30595.1, SDU30623.1, SDU30646.1, SDU30673.1, SDU30698.1, SDU30846.1, SDU30868.1, SDU30908.1, SDU30927.1
Glycine betaine catabolic process: SDU30514.1, SDU30546.1, SDU30570.1, SDU30673.1, SDU30698.1
Polyamine catabolic process, and Ammonia ligase activity: SDU13291.1, SDU21493.1, SDU21527.1, SDU21553.1, SDU21583.1, SDU24141.1, SDU48014.1, SDU51864.1, SDU54101.1, SDU55062.1, SDU55412.1, SDU62667.1, SDU66617.1, SDU68219.1, SDU68247.1, SDU75475.1, SDU75481.1, SDU75490.1
Polyamine catabolic process, and Ammonia ligase activity: SDU21493.1, SDU21527.1, SDU21553.1, SDU21583.1, SDU24141.1, SDU51864.1, SDU55062.1, SDU68219.1, SDU68247.1, SDU75475.1, SDU75481.1, SDU75490.1
Spermidine catabolic process, and 4-aminobutyrate transaminase activity: SDU21493.1, SDU21527.1, SDU21553.1, SDU21583.1, SDU55062.1
Spermidine catabolic process, and FAD binding domain: SDU68219.1, SDU68247.1, SDU75475.1, SDU75481.1, SDU75490.1
Oxidative phosphorylation, and NAD(P)H-binding: SDU12681.1, atpC, atpD, atpG, atpA, atpH, atpF, atpE, atpB, SDU19950.1, SDU21914.1, SDU25464.1, SDU25491.1, SDU25519.1, SDU25543.1, SDU25573.1, SDU25599.1, SDU25623.1, SDU25651.1, SDU27521.1, SDU27773.1, SDU27801.1, SDU27859.1, SDU27881.1, SDU35712.1, SDU40641.1, SDU40663.1, SDU40691.1, SDU41411.1, SDU41431.1, SDU41449.1, SDU41466.1, cyoE, SDU41721.1, nuoN, SDU53116.1, SDU53127.1, nuoK, SDU53150.1, nuoI, nuoH, SDU53184.1, SDU53195.1, SDU53207.1, nuoC, nuoB, nuoA, SDU56985.1, SDU61091.1, SDU61104.1, SDU62191.1, prmB, SDU75438.1
Oxidative phosphorylation: SDU12681.1, atpC, atpD, atpG, atpA, atpH, atpF, atpE, atpB, SDU19950.1, SDU21914.1, SDU25464.1, SDU25519.1, SDU27521.1, SDU27773.1, SDU27801.1, SDU27859.1, SDU27881.1, SDU35712.1, SDU40641.1, SDU40663.1, SDU40691.1, SDU41411.1, SDU41431.1, SDU41449.1, SDU41466.1, cyoE, SDU41721.1, nuoN, SDU53116.1, SDU53127.1, nuoK, SDU53150.1, nuoI, nuoH, SDU53184.1, SDU53195.1, SDU53207.1, nuoC, nuoB, nuoA, SDU56985.1, SDU62191.1, prmB, SDU75438.1
Oxidative phosphorylation: SDU12681.1, SDU21914.1, SDU25464.1, SDU25519.1, SDU27521.1, SDU27773.1, SDU27801.1, SDU27859.1, SDU27881.1, SDU35712.1, SDU40641.1, SDU40663.1, SDU40691.1, SDU41411.1, SDU41431.1, SDU41449.1, SDU41466.1, cyoE, SDU41721.1, nuoN, SDU53116.1, SDU53127.1, nuoK, SDU53150.1, nuoI, nuoH, SDU53184.1, SDU53195.1, SDU53207.1, nuoC, nuoB, nuoA, SDU56985.1, SDU62191.1, SDU75438.1
Quinone binding, and Peptidase M16 inactive domain: SDU12681.1, SDU21914.1, SDU25464.1, SDU25519.1, SDU27521.1, SDU27773.1, SDU27801.1, SDU27859.1, SDU27881.1, SDU35712.1, SDU40641.1, SDU40663.1, SDU40691.1, SDU41721.1, nuoN, SDU53116.1, SDU53127.1, nuoK, SDU53150.1, nuoI, nuoH, SDU53184.1, SDU53195.1, SDU53207.1, nuoC, nuoB, nuoA, SDU56985.1, SDU62191.1, SDU75438.1
Quinone binding: nuoN, SDU53116.1, SDU53127.1, nuoK, SDU53150.1, nuoI, nuoH, SDU53184.1, SDU53195.1, SDU53207.1, nuoB, nuoA
Mixed, incl. Peptidase M16 inactive domain, and NAD(P)H-binding: SDU12681.1, SDU21914.1, SDU25464.1, SDU25519.1, SDU27773.1, SDU27801.1, SDU27859.1, SDU27881.1, SDU35712.1, SDU40641.1, SDU40663.1, SDU40691.1, SDU41721.1, nuoC, SDU62191.1
Peptidase M16 inactive domain, and Ubiquinol-cytochrome-c reductase activity: SDU25464.1, SDU25519.1, SDU27773.1, SDU27801.1, SDU27859.1, SDU27881.1, SDU40641.1, SDU40663.1, SDU40691.1, nuoC
Ubiquinol-cytochrome-c reductase activity, and Cytochrome c oxidase subunit III: SDU25464.1, SDU25519.1, SDU40641.1, SDU40663.1, SDU40691.1
